IMP biosynthesis via de novo pathway in Flavobacterium alkalisoli

Class: Purine metabolism. Proteins placed by automatic annotation (unreviewed entries).

Sub-pathway: IMP from 5-formamido-1-(5-phospho-D-ribosyl)imidazole-4-carboxamide
Step 1 of 1: IMP cyclohydrolase (EC 3.5.4.10); phosphoribosylaminoimidazolecarboxamide formyltransferase (EC 2.1.2.3). Genes: purH (FUA48_06550, A0A5B9FUC5)
  IMP + H2O = 5-formamido-1-(5-phospho-D-ribosyl)imidazole-4-carboxamide [RHEA:18445]
  (6R)-10-formyltetrahydrofolate + 5-amino-1-(5-phospho-beta-D-ribosyl)imidazole-4-carboxamide = 5-formamido-1-(5-phospho-D-ribosyl)imidazole-4-carboxamide + (6S)-5,6,7,8-tetrahydrofolate [RHEA:22192]

Sub-pathway: N(1)-(5-phospho-D-ribosyl)glycinamide from 5-phospho-alpha-D-ribose 1-diphosphate
Step 2 of 2: phosphoribosylamine--glycine ligase (EC 6.3.4.13). Genes: purD (FUA48_03945, A0A5B9FNZ2)
  5-phospho-beta-D-ribosylamine + glycine + ATP = N(1)-(5-phospho-beta-D-ribosyl)glycinamide + ADP + phosphate + H(+) [RHEA:17453]

Sub-pathway: N(2)-formyl-N(1)-(5-phospho-D-ribosyl)glycinamide from N(1)-(5-phospho-D-ribosyl)glycinamide (10-formyl THF route)
Step 1 of 1: phosphoribosylglycinamide formyltransferase 1 (EC 2.1.2.2). Genes: purN (FUA48_04800, A0A5B9FRT7)
  N(1)-(5-phospho-beta-D-ribosyl)glycinamide + (6R)-10-formyltetrahydrofolate = N(2)-formyl-N(1)-(5-phospho-beta-D-ribosyl)glycinamide + (6S)-5,6,7,8-tetrahydrofolate + H(+) [RHEA:15053]

Sub-pathway: N(2)-formyl-N(1)-(5-phospho-D-ribosyl)glycinamide from N(1)-(5-phospho-D-ribosyl)glycinamide (formate route)
Step 1 of 1: phosphoribosylglycinamide formyltransferase 2 (EC 6.3.1.21). Genes: purT (FUA48_01510, A0A5B9FRF6)
  N(1)-(5-phospho-beta-D-ribosyl)glycinamide + formate + ATP = N(2)-formyl-N(1)-(5-phospho-beta-D-ribosyl)glycinamide + ADP + phosphate + H(+) [RHEA:24829]

Sub-pathway: 5-amino-1-(5-phospho-D-ribosyl)imidazole from N(2)-formyl-N(1)-(5-phospho-D-ribosyl)glycinamide
Step 1 of 2: phosphoribosylformylglycinamidine synthase (EC 6.3.5.3). Genes: purL (FUA48_10845, A0A5B9FZ41)
  N(2)-formyl-N(1)-(5-phospho-beta-D-ribosyl)glycinamide + L-glutamine + ATP + H2O = 2-formamido-N(1)-(5-O-phospho-beta-D-ribosyl)acetamidine + L-glutamate + ADP + phosphate + H(+) [RHEA:17129]
Step 2 of 2: phosphoribosylformylglycinamidine cyclo-ligase (EC 6.3.3.1). Genes: FUA48_16610 (A0A5B9G232)
  2-formamido-N(1)-(5-O-phospho-beta-D-ribosyl)acetamidine + ATP = 5-amino-1-(5-phospho-beta-D-ribosyl)imidazole + ADP + phosphate + H(+) [RHEA:23032]

Sub-pathway: 5-amino-1-(5-phospho-D-ribosyl)imidazole-4-carboxylate from 5-amino-1-(5-phospho-D-ribosyl)imidazole (N5-CAIR route)
Step 1 of 2: 5-(carboxyamino)imidazole ribonucleotide synthase (EC 6.3.4.18). Genes: purK (FUA48_07160, A0A5B9FQW6)
  5-amino-1-(5-phospho-beta-D-ribosyl)imidazole + hydrogencarbonate + ATP = 5-carboxyamino-1-(5-phospho-D-ribosyl)imidazole + ADP + phosphate + 2 H(+) [RHEA:19317]
Step 2 of 2: 5-(carboxyamino)imidazole ribonucleotide mutase (EC 5.4.99.18). Genes: purE (FUA48_07155, A0A5B9FPY6)
  5-carboxyamino-1-(5-phospho-D-ribosyl)imidazole + H(+) = 5-amino-1-(5-phospho-D-ribosyl)imidazole-4-carboxylate [RHEA:13193]

Sub-pathway: 5-amino-1-(5-phospho-D-ribosyl)imidazole-4-carboxamide from 5-amino-1-(5-phospho-D-ribosyl)imidazole-4-carboxylate
Step 1 of 2: phosphoribosylaminoimidazolesuccinocarboxamide synthase (EC 6.3.2.6). Genes: purC (FUA48_14710, A0A5B9FTU7)
  5-amino-1-(5-phospho-D-ribosyl)imidazole-4-carboxylate + L-aspartate + ATP = (2S)-2-[5-amino-1-(5-phospho-beta-D-ribosyl)imidazole-4-carboxamido]succinate + ADP + phosphate + 2 H(+) [RHEA:22628]
Step 2 of 2: adenylosuccinate lyase (EC 4.3.2.2). Genes: purB (FUA48_15385, A0A5B9FX69)
  N(6)-(1,2-dicarboxyethyl)-AMP = fumarate + AMP [RHEA:16853]
  (2S)-2-[5-amino-1-(5-phospho-beta-D-ribosyl)imidazole-4-carboxamido]succinate = 5-amino-1-(5-phospho-beta-D-ribosyl)imidazole-4-carboxamide + fumarate [RHEA:23920]
